Methylamine degradation in Knoellia sinensis KCTC 19936

Class: One-carbon metabolism. Proteins placed by automatic annotation (unreviewed entries).

Other members. Genes: N802_00935 (A0A0A0JGE8)
